Organism: Streptomyces aquilus. Proteins placed by automatic annotation (unreviewed entries).

Other members. Genes: EJC51_35410 (A0A3S9I966)

Pathway: L-ascorbate biosynthesis (cofactor biosynthesis) in Streptomyces aquilus.
